A KEGG organism pathway
Organism: Candidatus Phytoplasma australasiaticum subsp. australasiaticum (Prokaryotes > Bacteria > Mycoplasmatota > Phytoplasma)
Genes are placed on KEGG's reference pathway by orthology. The organism may not use every step.
Only part of this genome's gene assignments is listed here.

## Reactions
- 1-Acyl-sn-glycerol 3-phosphate => Phosphatidate. Phosphatidate + CoA <=> 1-Acyl-sn-glycerol 3-phosphate + Acyl-CoA (R02241, EC 2.3.1.51). Catalysed by 1-acyl-sn-glycerol-3-phosphate acyltransferase: H7685_001795.
- Acyl phosphate + sn-Glycerol 3-phosphate => 1-Acyl-sn-glycerol 3-phosphate. Acyl phosphate + sn-Glycerol 3-phosphate <=> 1-Acyl-sn-glycerol 3-phosphate + Orthophosphate (R12241, EC 2.3.1.275). Catalysed by acyl phosphate:glycerol-3-phosphate acyltransferase: plsY (H7685_002175).
- Acyl-[acyl-carrier protein] => Acyl phosphate. Acyl-[acyl-carrier protein] + Orthophosphate <=> Acyl phosphate + Acyl-carrier protein (R12240, EC 2.3.1.274). Catalysed by phosphate acyltransferase: H7685_002555.

The pathway described above: Glycerolipid metabolism - Candidatus Phytoplasma australasiaticum subsp. australasiaticum
KEGG pathway pphs00561
Class: Metabolism > Lipid metabolism
